Organism: Buttiauxella izardii. Proteins placed by automatic annotation (unreviewed entries).

Sub-pathway: L-glutamate and succinate from L-arginine
Step 1 of 5: arginine N-succinyltransferase (EC 2.3.1.109). Genes: astA (D6029_04095, A0A3A5JXG2)
  succinyl-CoA + L-arginine = N(2)-succinyl-L-arginine + CoA + H(+) [RHEA:15185]
Step 2 of 5: N-succinylarginine dihydrolase (EC 3.5.3.23). Genes: astB (D6029_04105, A0A3A5JXW0)
  N(2)-succinyl-L-arginine + 2 H2O + 2 H(+) = N(2)-succinyl-L-ornithine + 2 NH4(+) + CO2 [RHEA:19533]
Step 4 of 5: succinylglutamate-semialdehyde dehydrogenase (EC 1.2.1.71). Genes: astD (D6029_04100, A0A3A5K3N8)
  N-succinyl-L-glutamate 5-semialdehyde + NAD(+) + H2O = N-succinyl-L-glutamate + NADH + 2 H(+) [RHEA:10812]
Step 5 of 5: succinylglutamate desuccinylase (EC 3.5.1.96). Genes: astE (D6029_04110, A0A3A5JVB2)
  N-succinyl-L-glutamate + H2O = L-glutamate + succinate [RHEA:15169]

Pathway: L-arginine degradation via AST pathway (amino-acid degradation) in Buttiauxella izardii.
